S-adenosyl-L-methionine biosynthesis in Paenibacillus kribbensis

Class: Amino-acid biosynthesis. Proteins placed by automatic annotation (unreviewed entries).

Sub-pathway: S-adenosyl-L-methionine from L-methionine
Step 1 of 1: methionine adenosyltransferase (EC 2.5.1.6). Genes: metK (B4V02_02140, A0A222WHV6)
  L-methionine + ATP + H2O = S-adenosyl-L-methionine + phosphate + diphosphate [RHEA:21080]
